EMBL GEMs Lactobacillus shenzhenensis LY 73: Alanine and Aspartate Metabolism
Organism: Lactobacillus shenzhenensis LY 73
4 reactions and 6 genes.
The model file names no subsystems; reactions are grouped by the subsystem or pathway that their identifiers have in BiGG, VMH, KEGG or MetaCyc, so a group may be only a fragment of its pathway.

- L-Alanine ⇌ D-Alanine in the cytosol. Alanine racemase (EC 5.1.1.1), encoded by WP_040536896.1.
- L-Asparagine + H2O → L-Aspartate + Ammonium in the cytosol. L-asparaginase (EC 3.5.1.38), encoded by WP_022529852.1 or WP_040534598.1.
- L-Aspartate + ATP + L-Glutamine + H2O → AMP + L-Asparagine + L-Glutamate + H+ + Diphosphate in the cytosol. Asparagine synthase (glutamine-hydrolysing) (EC 6.3.5.4), encoded by WP_022529780.1 or WP_022530027.1.
- L-Aspartate + ATP + Ammonium → AMP + L-Asparagine + H+ + Diphosphate in the cytosol. Asparagine synthetase (EC 6.3.1.1), encoded by WP_022530004.1.